Organism: Aspergillus tamarii. Proteins placed by automatic annotation (unreviewed entries).

Sub-pathway: UMP from uridine
Step 1 of 1: uridine/cytidine kinase (EC 2.7.1.48). Genes: BDV40DRAFT_255479 (A0A5N6V5U6)
  uridine + ATP = UMP + ADP + H(+) [RHEA:16825]
  cytidine + ATP = CMP + ADP + H(+) [RHEA:24674]

Pathway: UMP biosynthesis via salvage pathway (pyrimidine metabolism) in Aspergillus tamarii.
